D-alanine biosynthesis in Candidatus Criblamydia sequanensis CRIB-18

Class: Amino-acid biosynthesis. Proteins placed by automatic annotation (unreviewed entries).

Sub-pathway: D-alanine from L-alanine
Step 1 of 1: alanine racemase (EC 5.1.1.1). Genes: alr (CSEC_0495, A0A090D0H3)
  L-alanine = D-alanine [RHEA:20249]
